L-threonine biosynthesis in Sphingobacterium paludis

Class: Amino-acid biosynthesis. Proteins placed by automatic annotation (unreviewed entries).

Sub-pathway: L-threonine from L-aspartate
Step 1 of 5: aspartate kinase (EC 2.7.2.4). Genes: B0I21_105177 (A0A4R7D0M4), B0I21_101617 (A0A4R7DCT2)
  L-aspartate + ATP = 4-phospho-L-aspartate + ADP [RHEA:23776]
Step 1 of 5: aspartate kinase (EC 2.7.2.4); homoserine dehydrogenase (EC 1.1.1.3). Genes: B0I21_108106 (A0A4R7CTK6)
  L-aspartate + ATP = 4-phospho-L-aspartate + ADP [RHEA:23776]
  L-homoserine + NAD(+) = L-aspartate 4-semialdehyde + NADH + H(+) [RHEA:15757]
  L-homoserine + NADP(+) = L-aspartate 4-semialdehyde + NADPH + H(+) [RHEA:15761]
Step 2 of 5: aspartate-semialdehyde dehydrogenase (EC 1.2.1.11). Genes: asd (B0I21_11249, A0A4R7CUX1)
  L-aspartate 4-semialdehyde + phosphate + NADP(+) = 4-phospho-L-aspartate + NADPH + H(+) [RHEA:24284]
Step 3 of 5: homoserine dehydrogenase (EC 1.1.1.3). Genes: B0I21_101455 (A0A4V3E2S8)
  L-homoserine + NADP(+) = L-aspartate 4-semialdehyde + NADPH + H(+) [RHEA:15761]
Step 4 of 5: homoserine kinase (EC 2.7.1.39). Genes: thrB (B0I21_108105, A0A4R7CSR2)
  L-homoserine + ATP = O-phospho-L-homoserine + ADP + H(+) [RHEA:13985]
Step 5 of 5: threonine synthase (EC 4.2.3.1). Genes: B0I21_108104 (A0A4V3E109)
  O-phospho-L-homoserine + H2O = L-threonine + phosphate [RHEA:10840]
